Organism: Peptostreptococcus anaerobius 653-L. Proteins placed by automatic annotation (unreviewed entries).

Other members. Genes: efp (HMPREF0631_0887, D3MUF3)

Pathway: polypeptide chain elongation (protein biosynthesis) in Peptostreptococcus anaerobius 653-L.
